RNA polymerase - Rhodopseudomonas boonkerdii
KEGG pathway rbk03020
Organism: Rhodopseudomonas boonkerdii (Prokaryotes > Bacteria > Alphaproteobacteria > Rhodopseudomonas)
Derived from the reference map by orthology, which does not show that the pathway is active here.
Class: Genetic Information Processing > Transcription

## Genes
rpoB (E0H22_16805): DNA-directed RNA polymerase subunit beta [K03043; EC 2.7.7.6]
rpoC (E0H22_16800): DNA-directed RNA polymerase subunit beta' [K03046; EC 2.7.7.6]
E0H22_16630: DNA-directed RNA polymerase subunit alpha [K03040; EC 2.7.7.6]
E0H22_16150: DNA-directed RNA polymerase subunit omega [K03060; EC 2.7.7.6]
